A KEGG organism pathway
Organism: Ascochyta rabiei (Eukaryotes > Fungi > Ascomycetes > Dothideomycetes)
Derived from the reference map by orthology, which does not show that the pathway is active here.

[Reaction sequence 1 (genes listed for only part of it)]
1. Geranylgeranyl diphosphate => Prephytoene diphosphate. 2 Geranylgeranyl diphosphate <=> Diphosphate + Prephytoene diphosphate (R02065, EC 2.5.1.32). Catalysed by 15-cis-phytoene synthase / lycopene beta-cyclase: EKO05_0004488.
2. Prephytoene diphosphate => 15-cis-Phytoene. Prephytoene diphosphate <=> Diphosphate + 15-cis-Phytoene (R04218, EC 2.5.1.32). Catalysed by 15-cis-phytoene synthase / lycopene beta-cyclase: EKO05_0004488.
3. 15-cis-Phytoene => 15,9'-dicis-Phytofluene. Reaction R09653. No gene is listed for this step.
4. 15,9'-dicis-Phytofluene => 9,15,9'-tricis-zeta-Carotene. Reaction R09654. No gene is listed for this step.
5. 9,15,9'-tricis-zeta-Carotene => 9,9'-dicis-zeta-Carotene. Reaction R09655. No gene is listed for this step.
6. 9,9'-dicis-zeta-Carotene => 7,9,9'-tricis-Neurosporene. Reaction R09656. No gene is listed for this step.
7. 7,9,9'-tricis-Neurosporene => 7,9,7',9'-tetracis-Lycopene. Reaction R09658. No gene is listed for this step.
8. 7,9,7',9'-tetracis-Lycopene => Lycopene. Reaction R07512. No gene is listed for this step.
9. From the product of step 2: 15-cis-Phytoene => all-trans-Phytofluene. 15-cis-Phytoene + Acceptor <=> all-trans-Phytofluene + Reduced acceptor (R09692, EC 1.3.99.30). Catalysed by phytoene desaturase (3,4-didehydrolycopene-forming): EKO05_0004494.
10. all-trans-Phytofluene => all-trans-zeta-Carotene. all-trans-Phytofluene + Acceptor <=> all-trans-zeta-Carotene + Reduced acceptor (R04787, EC 1.3.99.30). Catalysed by phytoene desaturase (3,4-didehydrolycopene-forming): EKO05_0004494.
11. all-trans-zeta-Carotene => all-trans-Neurosporene. all-trans-zeta-Carotene + Reduced acceptor + Oxygen <=> all-trans-Neurosporene + 2 H2O + Acceptor (R04798, EC 1.3.99.30). Catalysed by phytoene desaturase (3,4-didehydrolycopene-forming): EKO05_0004494.
12. all-trans-Neurosporene => Lycopene. all-trans-Neurosporene + Reduced acceptor + Oxygen <=> Lycopene + Acceptor + 2 H2O (R04800, EC 1.3.99.30). Catalysed by phytoene desaturase (3,4-didehydrolycopene-forming): EKO05_0004494.

[Reaction sequence 2]
1. Lycopene => 3,4-Dehydrolycopene. Lycopene + Reduced acceptor + Oxygen <=> 3,4-Dehydrolycopene + Acceptor + H2O (R07518, EC 1.3.99.30). Catalysed by phytoene desaturase (3,4-didehydrolycopene-forming): EKO05_0004494.
2. 3,4-Dehydrolycopene <=> Torulene (R10508, EC 5.5.1.19). Catalysed by 15-cis-phytoene synthase / lycopene beta-cyclase: EKO05_0004488.
3. Torulene => 4'-Apo-beta,psi-caroten-4'-al. Torulene + Oxygen <=> 4'-Apo-beta,psi-caroten-4'-al + 3-Methyl-2-butenal (R09782, EC 1.13.11.59). Catalysed by torulene dioxygenase: EKO05_0006976.
4. 4'-Apo-beta,psi-caroten-4'-al => Neurosporaxanthin. 4'-Apo-beta,psi-caroten-4'-al + NAD+ + H2O <=> Neurosporaxanthin + NADH + H+ (R09783, EC 1.2.1.82). Catalysed by beta-apo-4'-carotenal oxygenase: EKO05_0010296.

[Further reactions]
- Lycopene <=> gamma-Carotene (R05341, EC 5.5.1.19). Catalysed by 15-cis-phytoene synthase / lycopene beta-cyclase: EKO05_0004488.
- gamma-Carotene <=> beta-Carotene (R03824, EC 5.5.1.19). Catalysed by 15-cis-phytoene synthase / lycopene beta-cyclase: EKO05_0004488.
- Prephytoene diphosphate => 15-cis-Phytoene. Prephytoene diphosphate <=> all-trans-Phytoene + Diphosphate (R07270, EC 2.5.1.32). Catalysed by 15-cis-phytoene synthase / lycopene beta-cyclase: EKO05_0004488.

Name of this pathway: Carotenoid biosynthesis - Ascochyta rabiei
KEGG pathway arab00906
Class: Metabolism > Metabolism of terpenoids and polyketides

[Modules complete in this genome]
- Lycopene biosynthesis, geranylgeranyl-PP => lycopene (M00097)
- Neurosporaxanthin biosynthesis, fungi, lycopene => neurosporaxanthin (M01042)
